Organism: Streptomyces rubellomurinus. Proteins placed by automatic annotation (unreviewed entries).

Sub-pathway: (4-hydroxyphenyl)pyruvate from prephenate (NAD(+) route)
Step 1 of 1: prephenate dehydrogenase (EC 1.3.1.12). Genes: VM95_29510 (A0A0F2T765)
  prephenate + NAD(+) = 3-(4-hydroxyphenyl)pyruvate + CO2 + NADH [RHEA:13869]

Pathway: L-tyrosine biosynthesis (amino-acid biosynthesis) in Streptomyces rubellomurinus.
